Organism: Paenibacillus selenitireducens. Proteins placed by automatic annotation (unreviewed entries).

Sub-pathway: dimethylallyl diphosphate from (2E)-4-hydroxy-3-methylbutenyl diphosphate
Step 1 of 1: 4-hydroxy-3-methylbut-2-enyl diphosphate reductase (EC 1.17.7.4). Genes: ispH (BVG16_16070, A0A1T2XA20)
  dimethylallyl diphosphate + 2 oxidized [2Fe-2S]-[ferredoxin] + H2O = (2E)-4-hydroxy-3-methylbut-2-enyl diphosphate + 2 reduced [2Fe-2S]-[ferredoxin] + 2 H(+) [RHEA:24825]
  isopentenyl diphosphate + 2 oxidized [2Fe-2S]-[ferredoxin] + H2O = (2E)-4-hydroxy-3-methylbut-2-enyl diphosphate + 2 reduced [2Fe-2S]-[ferredoxin] + 2 H(+) [RHEA:24488]

Pathway: dimethylallyl diphosphate biosynthesis (isoprenoid biosynthesis) in Paenibacillus selenitireducens.
